A KEGG organism pathway
Organism: Laribacter hongkongensis (Prokaryotes > Bacteria > Betaproteobacteria > Laribacter)
Projected from a reference pathway through KEGG orthologs, so not all of it need apply to this organism.

Interactions and regulation (reference wiring, genes placed by orthology):
  Key: -> activation, -| inhibition, => induced expression, =| repressed expression, --- binding, -+- dissociation, ..> indirect effect, -/- lost interaction, ... state change.
  LHK_02948 [ptsI] -> ptsH (phosphorylation)
  ptsH -> LHK_02946 [manXa] (phosphorylation)
  LHK_02946 [manXa] is linked to D-Mannose 6-phosphate (relation type not given)
  D-Mannose is linked to LHK_02946 [manXa] (relation type not given)
  Nitrogen is linked to LHK_02027 [ptsN] (relation type not given)

Genes:
  LHK_02948: Probable phosphoenolpyruvate-protein phosphotransferase [K08483; EC 2.7.3.9]
  ptsH (LHK_02947): PtsH [K02784]
  LHK_02946: Probable protein-N p-phosphohistidine-sugar phosphotransferase [K02793; EC 2.7.1.191]
  LHK_02027: Probable PTS system, fructose-specific IIABC componen [K02806; EC 2.7.1.-]

Compounds on the reference map, across all species:
Pyruvate; D-Glucose; Ascorbate; Phosphoenolpyruvate; Sucrose; D-Glucose 6-phosphate; D-Fructose; D-Galactose; N-Acetyl-D-glucosamine; D-Mannose; Cellobiose; Maltose; Lactose; D-Mannose 6-phosphate; D-Glucosamine; D-Glucosamine 6-phosphate; D-Fructose 1,6-bisphosphate; N-Acetyl-D-glucosamine 6-phosphate; Mannitol; D-Mannitol 1-phosphate; alpha,alpha'-Trehalose 6-phosphate; Nitrogen; D-Sorbitol; alpha,alpha-Trehalose; D-Fructose 1-phosphate; Sorbitol 6-phosphate; D-Galactose 6-phosphate; N-Acetyl-D-galactosamine; Salicin; Sorbose; Chitobiose; Galactitol; D-Glucoside; D-Galactosamine; N-Acetylmuramate; Sorbose 1-phosphate; Maltose 6'-phosphate; 2-Amino-2-deoxy-D-gluconate; 6-Phospho-beta-D-glucosyl-(1,4)-D-glucose; Lactose 6'-phosphate; Arbutin; Arbutin 6-phosphate; Salicin 6-phosphate; Galactitol 1-phosphate; N-Acetyl-D-galactosamine 6-phosphate; D-Galactosamine 6-phosphate; 2-O-(alpha-D-Mannosyl)-D-glycerate; L-Ascorbate 6-phosphate; Fructoselysine; Fructoselysine 6-phosphate; Sucrose 6-phosphate; N-Acetylmuramic acid 6-phosphate; 2-O-(6-Phospho-alpha-mannosyl)-D-glycerate; D-Glucosaminate-6-phosphate; Glucoselysine; Glucoselysine-6-phosphate; N,N'-Diacetylchitobiose 6'-phosphate

This pathway is Phosphotransferase system (PTS) - Laribacter hongkongensis.
KEGG pathway lhk02060
Class: Environmental Information Processing > Membrane transport

The phosphoenolpyruvate (PEP)-dependent phosphotransferase system (PTS) is a major mechanism used by bacteria for uptake of carbohydrates, particularly hexoses, hexitols, and disaccharides, where the source of energy is from PEP. The PTS consists of two general components, enzyme I (EI) and histidine phosphocarrier protein (HPr), and of membrane-bound sugar specific permeases (enzymes II). Each enzyme II (EII) complex consists of one or two hydrophobic integral membrane domains (domains C and D) and two hydrophilic domains (domains A and B). EII complexes may exist as distinct proteins or as a single multidomain protein. The PTS catalyzes the uptake of carbohydrates and their conversion into their respective phosphoesters during transport. There are four successive phosphoryl transfers in the PTS. Initial autophosphorylation of EI, using PEP as a substrate, is followed by transfer of the phosphoryl group from EI to HPr. EIIA catalyzes the self-phosphoryl transfer from HPr after which the phosphoryl group is transferred to histidine or cysteine residues of EIIB. The sugar is transported through the membrane-bound EIIC and is phosphorylated by the appropriate sugar-specific EIIB.

Related pathways:
  Fructose and mannose metabolism
